DTTP biosynthesis in Antarcticibacterium flavum

Class: Pyrimidine metabolism. Proteins placed by automatic annotation (unreviewed entries).

Member: thymidylate synthase (EC 2.1.1.45). Genes: thyA (FHG64_05840, A0A5B7X050)
  dUMP + (6R)-5,10-methylene-5,6,7,8-tetrahydrofolate = 7,8-dihydrofolate + dTMP [RHEA:12104]
